L-threonine biosynthesis in Dichomitus squalens

Class: Amino-acid biosynthesis. Proteins placed by automatic annotation (unreviewed entries).

Sub-pathway: L-threonine from L-aspartate
Step 2 of 5: aspartate-semialdehyde dehydrogenase (EC 1.2.1.11). Genes: BD310DRAFT_878646 (A0A4Q9PVZ3)
  L-aspartate 4-semialdehyde + phosphate + NADP(+) = 4-phospho-L-aspartate + NADPH + H(+) [RHEA:24284]
Step 3 of 5: homoserine dehydrogenase (EC 1.1.1.3). Genes: BD310DRAFT_982130 (A0A4Q9PGA7)
  L-homoserine + NADP(+) = L-aspartate 4-semialdehyde + NADPH + H(+) [RHEA:15761]
Step 4 of 5: homoserine kinase (EC 2.7.1.39). Genes: BD310DRAFT_913081 (A0A4Q9QBX4)
  L-homoserine + ATP = O-phospho-L-homoserine + ADP + H(+) [RHEA:13985]

Not placed at a step:
Other members. Genes: BD310DRAFT_903575 (A0A4Q9Q7Q9)
